Organism: Bergeyella zoohelcum ATCC 43767. Proteins placed by automatic annotation (unreviewed entries).

Other members. Genes: HMPREF9699_01789 (K1LFN9)

Pathway: dimethylallyl diphosphate biosynthesis (isoprenoid biosynthesis) in Bergeyella zoohelcum ATCC 43767.
